Organism: Streptomyces xanthii. Proteins placed by automatic annotation (unreviewed entries).

Sub-pathway: GMP from XMP (L-Gln route)
Step 1 of 1: GMP synthase (glutamine-hydrolyzing) (EC 6.3.5.2). Genes: guaA (IAG42_13845, A0A7H1B783)
  XMP + L-glutamine + ATP + H2O = GMP + L-glutamate + AMP + diphosphate + 2 H(+) [RHEA:11680]

Pathway: GMP biosynthesis (purine metabolism) in Streptomyces xanthii.
